Organism: Solidesulfovibrio carbinolicus. Proteins placed by automatic annotation (unreviewed entries).

Other members. Genes: C3Y92_07935 (A0A4P6HJ09), C3Y92_07945 (A0A4P6HJW3)

Pathway: Fe-Mo cofactor biosynthesis (cofactor biosynthesis) in Solidesulfovibrio carbinolicus.
